Organism: Capsella rubella
Source: PlantRegMap
Method: promoter motif matches that lie in conserved elements or pass the FunTFBS conservation filter

Targets with a functional binding site (FunTFBS) (15):
Carubv10026882m.g, Carubv10016767m.g, Carubv10013409m.g, Carubv10021554m.g, Carubv10020210m.g, Carubv10022535m.g, Carubv10004251m.g, Carubv10000569m.g, Carubv10005960m.g, Carubv10019662m.g, Carubv10024140m.g, Carubv10000556m.g, Carubv10006483m.g, Carubv10020418m.g, Carubv10008679m.g

Targets with a motif in a conserved element (118):
Carubv10000364m.g, Carubv10000792m.g, Carubv10001139m.g, Carubv10001489m.g, Carubv10001591m.g, Carubv10001723m.g, Carubv10002282m.g, Carubv10002418m.g, Carubv10002709m.g, Carubv10002737m.g, Carubv10002742m.g, Carubv10002920m.g, Carubv10003383m.g, Carubv10003584m.g, Carubv10003608m.g, Carubv10003659m.g, Carubv10003898m.g, Carubv10003979m.g, Carubv10004127m.g, Carubv10004555m.g, Carubv10004719m.g, Carubv10004770m.g, Carubv10005361m.g, Carubv10005593m.g, Carubv10005809m.g,
Carubv10005819m.g, Carubv10005994m.g, Carubv10006236m.g, Carubv10006267m.g, Carubv10006425m.g, Carubv10006668m.g, Carubv10006999m.g, Carubv10007314m.g, Carubv10007462m.g, Carubv10007935m.g, Carubv10008276m.g, Carubv10008697m.g, Carubv10009392m.g, Carubv10009615m.g, Carubv10009878m.g, Carubv10009904m.g, Carubv10010030m.g, Carubv10010698m.g, Carubv10011173m.g, Carubv10011322m.g, Carubv10011430m.g, Carubv10011994m.g, Carubv10012019m.g, Carubv10012029m.g, Carubv10012036m.g,
Carubv10012727m.g, Carubv10012828m.g, Carubv10012922m.g, Carubv10013010m.g, Carubv10013163m.g, Carubv10013223m.g, Carubv10013340m.g, Carubv10013436m.g, Carubv10013512m.g, Carubv10014236m.g, Carubv10014325m.g, Carubv10014928m.g, Carubv10015200m.g, Carubv10015256m.g, Carubv10015582m.g, Carubv10015587m.g, Carubv10016048m.g, Carubv10016264m.g, Carubv10016656m.g, Carubv10016836m.g, Carubv10016853m.g, Carubv10016942m.g, Carubv10017052m.g, Carubv10017297m.g, Carubv10017882m.g,
Carubv10018157m.g, Carubv10018894m.g, Carubv10018918m.g, Carubv10018998m.g, Carubv10019439m.g, Carubv10020512m.g, Carubv10020722m.g, Carubv10021178m.g, Carubv10021483m.g, Carubv10021588m.g, Carubv10021921m.g, Carubv10022064m.g, Carubv10022243m.g, Carubv10022410m.g, Carubv10023338m.g, Carubv10023473m.g, Carubv10023537m.g, Carubv10023546m.g, Carubv10023669m.g, Carubv10023670m.g, Carubv10024016m.g, Carubv10024254m.g, Carubv10024275m.g, Carubv10024496m.g, Carubv10024641m.g,
Carubv10024687m.g, Carubv10024931m.g, Carubv10025027m.g, Carubv10025278m.g, Carubv10025392m.g, Carubv10025461m.g, Carubv10025522m.g, Carubv10025563m.g, Carubv10025755m.g, Carubv10025887m.g, Carubv10026041m.g, Carubv10026252m.g, Carubv10027425m.g, Carubv10027890m.g, Carubv10028073m.g, Carubv10028203m.g, Carubv10028388m.g, Carubv10028571m.g

Regulon: Carubv10017334m.g targets
